One subsystem of AGORA2 Timonella senegalensis JC301, a genome-scale metabolic model of Timonella senegalensis JC301, version 2.01: 18 reactions and 7 genes.

reaction | equation | compartment | EC | gene rule | PMID
Hydrolysis of L-alanyl-L-aspartate | L-alanyl-L-aspartate + H2O <=> L-alanine + L-aspartate | cytosol | 3.4.11.23 | (HGSM_RS05820 or HGSM_RS00335 or HGSM_RS09150 or HGSM_RS08715) or (HGSM_RS08365 or HGSM_RS05900) or HGSM_RS09655 | -
Hydrolysis of L-alanyl-L-glutamine | L-alanyl-L-glutamine + H2O <=> L-alanine + L-glutamine | cytosol | 3.4.11.23 | (HGSM_RS00335 or HGSM_RS05820 or HGSM_RS09150 or HGSM_RS08715) or (HGSM_RS08365 or HGSM_RS05900) or HGSM_RS09655 | -
Hydrolysis of L-alanyl-L-glutamate | L-alanyl-L-glutamate + H2O <=> L-alanine + L-glutamate | cytosol | 3.4.11.23 | (HGSM_RS00335 or HGSM_RS05820 or HGSM_RS09150 or HGSM_RS08715) or (HGSM_RS08365 or HGSM_RS05900) or HGSM_RS09655 | -
Hydrolysis of L-alanylglycine | L-alanylglycine + H2O <=> L-alanine + Glycine | cytosol | 3.4.11.23 | (HGSM_RS00335 or HGSM_RS05820 or HGSM_RS09150 or HGSM_RS08715) or (HGSM_RS08365 or HGSM_RS05900) or HGSM_RS09655 | -
Hydrolysis of L-alanyl-L-histidine | L-alanyl-L-histidine + H2O <=> L-alanine + L-histidine | cytosol | 3.4.11.23 | (HGSM_RS09150 or HGSM_RS08715 or HGSM_RS05820 or HGSM_RS00335) or (HGSM_RS08365 or HGSM_RS05900) or HGSM_RS09655 | -
Hydrolysis of L-alanyl-L-leucine | L-alanyl-L-leucine + H2O <=> L-alanine + L-leucine | cytosol | 3.4.11.23 | (HGSM_RS08715 or HGSM_RS09150 or HGSM_RS05820 or HGSM_RS00335) or (HGSM_RS05900 or HGSM_RS08365) or HGSM_RS09655 | -
Hydrolysis of L-alanyl-L-threonine | L-alanyl-L-threonine + H2O <=> L-alanine + L-threonine | cytosol | 3.4.11.23 | (HGSM_RS00335 or HGSM_RS05820 or HGSM_RS09150 or HGSM_RS08715) or (HGSM_RS08365 or HGSM_RS05900) or HGSM_RS09655 | -
Hydrolysis of L-methionyl-L-alanine | H2O + L-methionyl-L-alanine <=> L-alanine + L-methionine | cytosol | 3.4.11.23 | (HGSM_RS00335 or HGSM_RS05820 or HGSM_RS09150 or HGSM_RS08715) or (HGSM_RS08365 or HGSM_RS05900) or HGSM_RS09655 | -
Hydrolysis of Glycyl-L-methionine | Glycyl-L-methionine + H2O <=> Glycine + L-methionine | cytosol | 3.4.11.23 | (HGSM_RS05820 or HGSM_RS00335 or HGSM_RS09150 or HGSM_RS08715) or (HGSM_RS08365 or HGSM_RS05900) or HGSM_RS09655 | -
Hydrolysis of Glycyl-L-asparagine | Glycyl-L-asparagine + H2O <=> L-asparagine + Glycine | cytosol | 3.4.11.23 | (HGSM_RS05820 or HGSM_RS00335 or HGSM_RS09150 or HGSM_RS08715) or (HGSM_RS08365 or HGSM_RS05900) or HGSM_RS09655 | -
Hydrolysis of Glycyl-L-aspartate | Glycyl-L-aspartate + H2O <=> L-aspartate + Glycine | cytosol | 3.4.11.23 | (HGSM_RS08715 or HGSM_RS09150 or HGSM_RS05820 or HGSM_RS00335) or (HGSM_RS05900 or HGSM_RS08365) or HGSM_RS09655 | -
Hydrolysis of Glycyl-L-glutamine | Glycyl-L-glutamine + H2O <=> L-glutamine + Glycine | cytosol | 3.4.11.23 | (HGSM_RS08715 or HGSM_RS09150 or HGSM_RS00335 or HGSM_RS05820) or (HGSM_RS05900 or HGSM_RS08365) or HGSM_RS09655 | -
Hydrolysis of Glycyl-L-glutamate | Glycyl-L-glutamate + H2O <=> L-glutamate + Glycine | cytosol | 3.4.11.23 | (HGSM_RS09150 or HGSM_RS08715 or HGSM_RS00335 or HGSM_RS05820) or (HGSM_RS05900 or HGSM_RS08365) or HGSM_RS09655 | -
Hydrolysis of Glycylleucine | Glycylleucine + H2O <=> Glycine + L-leucine | cytosol | 3.4.11.2 | (HGSM_RS00335 or HGSM_RS05820 or HGSM_RS08715 or HGSM_RS09150) or (HGSM_RS05900 or HGSM_RS08365) or HGSM_RS09655 | -
Hydrolysis of Glycylphenylalanine | Glycylphenylalanine + H2O <=> Glycine + L-phenylalanine | cytosol | 3.4.11.2 | (HGSM_RS09150 or HGSM_RS08715 or HGSM_RS05820 or HGSM_RS00335) or (HGSM_RS05900 or HGSM_RS08365) or HGSM_RS09655 | -
Hydrolysis of Prolylglycine | Glycylproline + H2O <=> Glycine + L-proline | cytosol | 3.4.13.18 | (HGSM_RS00335 or HGSM_RS05820 or HGSM_RS08715 or HGSM_RS09150) or (HGSM_RS08365 or HGSM_RS05900) or HGSM_RS09655 | -
Hydrolysis of Glycyl-L-tyrosine | Glycyl-L-tyrosine + H2O <=> Glycine + L-tyrosine | cytosol | 3.4.11.23 | (HGSM_RS05820 or HGSM_RS00335 or HGSM_RS09150 or HGSM_RS08715) or (HGSM_RS08365 or HGSM_RS05900) or HGSM_RS09655 | -
Gly-Cys aminopeptidase | Gly-Cys + H2O => L-cysteine + Glycine | cytosol | - | (HGSM_RS00335 or HGSM_RS05820 or HGSM_RS08715 or HGSM_RS09150) or (HGSM_RS08365 or HGSM_RS05900) or HGSM_RS09655 | -

Genes: HGSM_RS05820, HGSM_RS00335, HGSM_RS09150, HGSM_RS08715, HGSM_RS08365, HGSM_RS05900, HGSM_RS09655

Subsystem: Peptide metabolism